D-alanine biosynthesis in Flavobacterium nackdongense

Class: Amino-acid biosynthesis. Proteins placed by automatic annotation (unreviewed entries).

Sub-pathway: D-alanine from L-alanine
Step 1 of 1: alanine racemase (EC 5.1.1.1). Genes: E1750_12000 (A0A4P6YG21)
  L-alanine = D-alanine [RHEA:20249]
